Organism: Arachis ipaensis
Source: PlantRegMap
Method: promoter motif matches that lie in conserved elements or pass the FunTFBS conservation filter

Targets with a functional binding site (FunTFBS) (11):
Araip.RF05N Araip.94P5E Araip.S2IAM Araip.WR1XZ Araip.F0MV8 Araip.0ZP55 Araip.MYZ56 Araip.N9NJC Araip.53NP1 Araip.IVG5H Araip.2Y9FZ

Targets with a motif in a conserved element (189):
Araip.038T5, Araip.03DIX, Araip.066L2, Araip.0AT6L, Araip.0C1EG, Araip.0S3BV, Araip.104DY, Araip.14ENN, Araip.1A8RZ, Araip.273K6, Araip.2VT5V, Araip.2YY4D, Araip.31HZX, Araip.35AW1, Araip.36VDQ, Araip.3H4YH, Araip.3XD6G, Araip.417B9, Araip.4354J, Araip.45013, Araip.45TAK, Araip.4747R, Araip.48LIT, Araip.4F0XB, Araip.4F25B,
Araip.4FI3B, Araip.4I4L7, Araip.55WJR, Araip.5F544, Araip.5W87H, Araip.60YE7, Araip.686TC, Araip.68FET, Araip.6C9PD, Araip.72ZCG, Araip.7EC8V, Araip.7L2CP, Araip.7P78Q, Araip.7V5RW, Araip.7YK1G, Araip.805EH, Araip.84C8F, Araip.8Z0D8, Araip.8Z53B, Araip.93VW8, Araip.9AX4J, Araip.9BM7F, Araip.9PA7U, Araip.9U0EZ, Araip.9UR90,
Araip.9Y5MC, Araip.9Y7W6, Araip.A3LWY, Araip.A5SZZ, Araip.AAM6H, Araip.AK0DQ, Araip.B23AM, Araip.B24BJ, Araip.B82FG, Araip.B92VG, Araip.BB9CE, Araip.BUY27, Araip.BZ8SM, Araip.C0ZFN, Araip.C4HFA, Araip.C8K92, Araip.D2231, Araip.D2KTP, Araip.D4UJE, Araip.D5WHX, Araip.D8K5Y, Araip.DQ3ET, Araip.DRR50, Araip.DXH05, Araip.EK9PX,
Araip.F38BK, Araip.FIS9B, Araip.FJ0ZG, Araip.FTT7P, Araip.G0HUE, Araip.G74R4, Araip.GGZ7C, Araip.GVH0P, Araip.H25G8, Araip.H8ABA, Araip.H9RI1, Araip.HEI1D, Araip.HF5I3, Araip.HMD3W, Araip.HSD57, Araip.I2F3A, Araip.I2LNQ, Araip.I4CPS, Araip.ILM6Q, Araip.IUQ6M, Araip.IW2W2, Araip.J5K4P, Araip.J8B14, Araip.JE2NP, Araip.JS9E0,
Araip.JSZ6P, Araip.KUC1G, Araip.KVB6S, Araip.KY9YD, Araip.L9494, Araip.L988C, Araip.LDK96, Araip.LI4UB, Araip.LP6IV, Araip.LY6U4, Araip.LZ24L, Araip.M4UKA, Araip.M9DFJ, Araip.MP4SQ, Araip.N54GH, Araip.N8I4R, Araip.NA7L3, Araip.ND6SW, Araip.P95A6, Araip.P9U66, Araip.PQA88, Araip.PUG95, Araip.Q2P4T, Araip.Q4V5Y, Araip.Q853B,
Araip.QKJ0T, Araip.QR4HQ, Araip.R7KND, Araip.R8A5S, Araip.RE7Y3, Araip.RF6HA, Araip.RR5D9, Araip.S18C9, Araip.S1ZAL, Araip.S7S6U, Araip.SBY7I, Araip.SKX4M, Araip.SL7D7, Araip.SR9I2, Araip.SS1UW, Araip.SWM39, Araip.T2765, Araip.T4ZN6, Araip.T5KLW, Araip.T9TY3, Araip.TIT4D, Araip.TQJ83, Araip.TT5YQ, Araip.TT9Q4, Araip.TX336,
Araip.U1GUY, Araip.U1RD3, Araip.U451Y, Araip.U5K69, Araip.U6D2Q, Araip.U6S02, Araip.UHZ8X, Araip.UQR0W, Araip.US4K5, Araip.V8DA0, Araip.V9IGE, Araip.VC3BC, Araip.VH9FH, Araip.W3YFG, Araip.W5ZI5, Araip.WK2GV, Araip.WV3GX, Araip.X362T, Araip.X366D, Araip.X44C7, Araip.X4RTI, Araip.XER0C, Araip.XK8YV, Araip.Y2M0K, Araip.Y77BH,
Araip.Y7AFG, Araip.Y9U6T, Araip.YL8DY, Araip.YSG6K, Araip.YU6Y6, Araip.Z68WU, Araip.Z851G, Araip.Z8XGI, Araip.ZC9ZN, Araip.ZH60G, Araip.ZPY1F, Araip.ZT19F, Araip.ZYX20, Araip.ZZ7AC

Regulon: Araip.30XFU targets
